Vesicle trafficking > endocytic trafficking > Retromer-mediated protein recycling > Retromer complex
Anthoceros agrestis, MapMan bin assignment (PLAZA 5.0)

Identifier: 22.4.2.1
Parent bin: Vesicle trafficking > endocytic trafficking > Retromer-mediated protein recycling
Child terms with annotated genes: Vesicle trafficking > endocytic trafficking > Retromer-mediated protein recycling > Retromer complex > component VPS35 (1); Vesicle trafficking > endocytic trafficking > Retromer-mediated protein recycling > Retromer complex > component VPS26 (1); Vesicle trafficking > endocytic trafficking > Retromer-mediated protein recycling > Retromer complex > component VPS26c (2)

Vesicle trafficking > endocytic trafficking > Retromer-mediated protein recycling > Retromer complex > component VPS35 (1):
AagrBONN_evm.TU.Sc2ySwM_362.1273

Vesicle trafficking > endocytic trafficking > Retromer-mediated protein recycling > Retromer complex > component VPS26 (1):
AagrBONN_evm.TU.Sc2ySwM_368.1596

Vesicle trafficking > endocytic trafficking > Retromer-mediated protein recycling > Retromer complex > component VPS26c (2):
- AagrBONN_evm.TU.Sc2ySwM_344.2286
- AagrBONN_evm.TU.Sc2ySwM_228.5103
